A KEGG organism pathway
Organism: Temnothorax longispinosus (Eukaryotes > Animals > Insects > Hymenoptera)
Derived from the reference map by orthology, which does not show that the pathway is active here.
Only part of this genome's gene assignments is listed here.

[Interactions and regulation (reference wiring, genes placed by orthology)]
- Pex1 is linked to Pex6 (relation type not given).
- Pex13 is linked to Pex14 (relation type not given).
- Pex5 is linked to Pex14 (relation type not given).

[Genes]
- Idh (139825302): isocitrate dehydrogenase [K00031; EC 1.1.1.42]
- 139809064: peroxisomal acyl-coenzyme A oxidase 3 isoform X1 [K00232; EC 1.3.3.6]
- 139813951: acyl-coenzyme A oxidase 1 [K00232; EC 1.3.3.6]
- Daao1 (139818815): D-aspartate oxidase [K00272; EC 1.4.3.1]
- 139818403: D-amino-acid oxidase [K00273; EC 1.4.3.3]
- 139820112: phytanoyl-CoA hydroxylase [K00477; EC 1.14.11.18]
- 139810193: carnitine O-acetyltransferase [K00624; EC 2.3.1.7]
- Dhap-at (139812369): glyceronephosphate O-acyltransferase [K00649; EC 2.3.1.42]
- Agps (139812172): alkyldihydroxyacetonephosphate synthase [K00803; EC 2.5.1.26]
- Agxt (139808734): alanine-glyoxylate transaminase / serine-glyoxylate transaminase / serine-pyruvate transaminase [K00830; EC 2.6.1.44, 2.6.1.45, 2.6.1.51]
- 139819090: mevalonate kinase-like [K00869; EC 2.7.1.36]
- 139823377: malonyl-CoA decarboxylase [K01578; EC 4.1.1.9]
- Hmgcl (139816765): hydroxymethylglutaryl-CoA lyase [K01640; EC 4.1.3.4]
- Amacr (139810516): alpha-methylacyl-CoA racemase [K01796; EC 5.1.99.4]
- Acsl (139819776): long-chain-fatty-acid---CoA ligase [K01897; EC 6.2.1.3]
- 139821040: long-chain-fatty-acid---CoA ligase [K01897; EC 6.2.1.3]
- 139809933: catalase-like [K03781; EC 1.11.1.6]
- Sod2 (139809668): superoxide dismutase, Fe-Mn family [K04564; EC 1.15.1.1]
- 139820756: superoxide dismutase [Cu-Zn] isoform X1 [K04565; EC 1.15.1.1]
- Abcd (139811114): ATP-binding cassette sub-family D member 1 [K05676; EC 7.6.2.4]
- Pmp70 (139816570): ATP-binding cassette sub-family D member 3 [K05677; EC 7.6.2.4]
- Pex2 (139808615): peroxin-2 [K06664; EC 2.3.2.27, 2.3.2.36]
- Scpx (139813133): sterol carrier protein 2 [K08764; EC 2.3.1.176]
- Dhrs4 (139811301): dehydrogenase/reductase SDR family member 4 [K11147; EC 1.1.-.-]
- Prx5 (139810195): peroxiredoxin 5 [K11187; EC 1.11.1.24]
- Hao (139809438): (S)-2-hydroxy-acid oxidase [K11517; EC 1.1.3.15]
- 139809439: (S)-2-hydroxy-acid oxidase [K11517; EC 1.1.3.15]
- Hacl (139814446): 2-hydroxyacyl-CoA lyase [K12261; EC 4.1.2.63]
- Mfe2 (139815534): (3R)-3-hydroxyacyl-CoA dehydrogenase / 3a,7a,12a-trihydroxy-5b-cholest-24-enoyl-CoA hydratase / enoyl-CoA hydratase 2 [K12405; EC 1.1.1.-, 4.2.1.107, 4.2.1.119]
- Pmvk (139825329): phosphomevalonate kinase [K13273; EC 2.7.4.2]
- Prx2 (139813750): peroxiredoxin 1 [K13279; EC 1.11.1.24]
- Pex16 (139812272): peroxin-16 [K13335]
- Pex3 (139809875): peroxin-3 [K13336]
- Pex19 (139812471): peroxin-19 [K13337]
- Pex1 (139821495): peroxin-1 [K13338; EC 3.6.4.-]
- Pex6 (139808201): peroxin-6 [K13339; EC 3.6.4.-]
- Pex5 (139815611): peroxin-5 [K13342]
- Pex14 (139815750): peroxin-14 [K13343]
- Pex13 (139815131): peroxin-13 [K13344]
- Pex12 (139810894): peroxin-12 [K13345]
- Pex10 (139819957): peroxin-10 [K13346; EC 2.3.2.27]
- 139819428: peroxisomal membrane protein 2 [K13347]
- Mpv17 (139808459): mitochondrial inner membrane protein Mpv17 isoform X1 [K13348]
- 139821713: Mpv17-like protein [K13349]
- Pex11ab (139823522): peroxin-11B [K13352]
- Pex11c (139808031): peroxin-11C [K13353]
- 139822486: solute carrier family 25 (peroxisomal adenine nucleotide transporter), member 17 [K13354]
- 139816616: acyl-coenzyme A diphosphatase NUDT19, mitochondrial [K13355; EC 3.6.1.77]

This pathway is Peroxisome - Temnothorax longispinosus.
KEGG pathway tln04146
Class: Cellular Processes > Transport and catabolism
